fructan degradation

Organism: Oryza rufipogon
Source: OrufipogonCyc enzyme list, placed on PMN pathways by enzyme name (computationally predicted pathway/genome database)

Identifier: PWY-862
Synonyms: fructan mobilization
Pathway class: Sugar Biosynthesis; Polysaccharide Degradation
Expected taxonomic range: Embryophyta
Evidence in the reference record: computational

Summary (from the reference record of this pathway):
Fructans are soluble linear or branched polymers of fructose that have β-2,1- or β-2,6-linkage. They are among the few abundant storage carbohydrates in plants and are accumulated in roots, tubers, bulbs, stems, leaves, and seeds. In addition to their function as storage carbohydrates, fructans may have functions involved in drought and cold tolerance. Fructans are mobilized (or degraded) to fructose in the vacuole where they were initially accumulated. In plants, the degradation of fructans is catalyzed by fructan 1-exohydrolase which hydrolyzes the β-2,1-linkages and /or fructan 6-exohydrolase which hydrolyzes the β-2,6-linkages. The released fructose re-enters cell metabolism in the cytosol. Defoliation of grasses by grazing, mowing and cutting requires that they rejuvenate and regrow for survival. This kind of regrowth is a poorly understood phenomenon; temperate grasses which accumulate fructans, when defoliated induce the activity of fructan exohydrolases. This enzyme degrades fructans to provide the carbon source for regrowth [PMID 21317211]

Reaction steps:
1. a levan + H2O => D-fructofuranose + sucrose (EC 3.2.1.-; RXN-12220)
   no enzyme is linked to this step in the database
2. 6G,6-kestotetraose + H2O <=> 6G-kestotriose + D-fructose (EC 3.2.1.-; RXN-1863)
   no enzyme is linked to this step in the database
3. 1-kestotriose + H2O => D-fructofuranose + sucrose (EC 3.2.1.80; RXN-1841)
   enzyme: fructan 1-exohydrolase, encoded by ORUFI01G48600

Genes (1): ORUFI01G48600
